Siroheme biosynthesis in Rhodophyticola porphyridii

Class: Porphyrin-containing compound metabolism. Proteins placed by automatic annotation (unreviewed entries).

Sub-pathway: sirohydrochlorin from precorrin-2
Step 1 of 1: precorrin-2 dehydrogenase (EC 1.3.1.76). Genes: cobA (D9R08_11365, A0A3L9Y6V2)
  precorrin-2 + NAD(+) = sirohydrochlorin + NADH + 2 H(+) [RHEA:15613]
